AMP biosynthesis via de novo pathway in Microbacterium schleiferi

Class: Purine metabolism. Proteins placed by automatic annotation (unreviewed entries).

Sub-pathway: AMP from IMP
Step 1 of 2: adenylosuccinate synthase (EC 6.3.4.4). Genes: purA (IT882_00260, A0A7S8RHQ9)
  IMP + L-aspartate + GTP = N(6)-(1,2-dicarboxyethyl)-AMP + GDP + phosphate + 2 H(+) [RHEA:15753]
